Pathway: Glyoxylate and dicarboxylate metabolism - Halorhodospira halochloris
KEGG pathway hhk00630
Organism: Halorhodospira halochloris (Prokaryotes > Bacteria > other Gammaproteobacteria > Halorhodospira)
Derived from the reference map by orthology, which does not show that the pathway is active here.
Class: Metabolism > Carbohydrate metabolism

Glyoxylate cycle (module M00012, complete in this genome)
1) Acetyl-CoA + Oxaloacetate <=> Citrate. Citrate + CoA <=> Acetyl-CoA + H2O + Oxaloacetate (R00351, EC 2.3.3.1). Catalysed by citrate synthase: gltA (HH1059_02050).
2) Citrate <=> cis-Aconitate. Citrate <=> cis-Aconitate + H2O (R01325, EC 4.2.1.3). Catalysed by aconitate hydratase: HH1059_08150.
3) cis-Aconitate <=> Isocitrate. Isocitrate <=> cis-Aconitate + H2O (R01900, EC 4.2.1.3). Catalysed by aconitate hydratase: HH1059_08150.
4) Isocitrate => Glyoxylate. Isocitrate <=> Succinate + Glyoxylate (R00479, EC 4.1.3.1). Catalysed by isocitrate/methylisocitrate lyase: aceA (HH1059_08190).
5) Acetyl-CoA + Glyoxylate <=> (S)-Malate. (S)-Malate + CoA <=> Acetyl-CoA + H2O + Glyoxylate (R00472, EC 2.3.3.9). Catalysed by malate synthase: glcB (HH1059_02080).
6) (S)-Malate <=> Oxaloacetate. (S)-Malate + NAD+ <=> Oxaloacetate + NADH + H+ (R00342, EC 1.1.1.37). Catalysed by malate dehydrogenase: mdh (HH1059_21990).

Further reactions
- Acetyl-CoA => Acetoacetyl-CoA. 2 Acetyl-CoA <=> CoA + Acetoacetyl-CoA (R00238, EC 2.3.1.9). Catalysed by acetyl-CoA C-acetyltransferase: thlA (HH1059_14770).
- Acetoacetyl-CoA => (R)-3-Hydroxybutanoyl-CoA. (R)-3-Hydroxybutanoyl-CoA + NADP+ <=> Acetoacetyl-CoA + NADPH + H+ (R01977, EC 1.1.1.36). Catalysed by acetoacetyl-CoA reductase: phbB (HH1059_02500).
- (R)-3-Hydroxybutanoyl-CoA => Crotonoyl-CoA. (R)-3-Hydroxybutanoyl-CoA <=> Crotonoyl-CoA + H2O (R03027, EC 4.2.1.55). Catalysed by 3-hydroxybutyryl-CoA dehydratase: phaJ (HH1059_24760).
- D-Ribulose 1,5-bisphosphate => 2-Phosphoglycolate + 3-Phospho-D-glycerate. D-Ribulose 1,5-bisphosphate + Oxygen <=> 3-Phospho-D-glycerate + 2-Phosphoglycolate (R03140, EC 4.1.1.39). Catalysed by ribulose-bisphosphate carboxylase large chain: cbbL (HH1059_24670); ribulose-bisphosphate carboxylase small chain: rbcS (HH1059_24660).
- 2-Phosphoglycolate => Glycolate. 2-Phosphoglycolate + H2O <=> Glycolate + Orthophosphate (R01334, EC 3.1.3.18). Catalysed by phosphoglycolate phosphatase: gph1 (HH1059_18150).
- Glycine => L-Serine. 5,10-Methylenetetrahydrofolate + Glycine + H2O <=> Tetrahydrofolate + L-Serine (R00945, EC 2.1.2.1). Catalysed by glycine hydroxymethyltransferase: glyA2 (HH1059_22670).
- Glycine => Ammonia. Glycine + Tetrahydrofolate + NAD+ <=> 5,10-Methylenetetrahydrofolate + Ammonia + CO2 + NADH + H+ (R01221, EC 1.4.1.27). Catalysed by glycine cleavage system P protein (glycine dehydrogenase) subunit 1: gcvPA (HH1059_00340); glycine cleavage system P protein (glycine dehydrogenase) subunit 2: gcvPB (HH1059_00330); dihydrolipoyl dehydrogenase: lpdG (HH1059_01080), HH1059_19430, lpdA (HH1059_24570); glycine cleavage system T protein (aminomethyltransferase): gcvT (HH1059_00360); glycine cleavage system H protein: gcvH (HH1059_00350).
- L-Glutamate => L-Glutamine. ATP + L-Glutamate + Ammonia <=> ADP + Orthophosphate + L-Glutamine (R00253, EC 6.3.1.2). Catalysed by glutamine synthetase: glnA_1 (HH1059_00110), glnA_2 (HH1059_06570).
- D-Glycerate => 2-Phospho-D-glycerate. D-Glycerate + ATP <=> 2-Phospho-D-glycerate + ADP (R08572, EC 2.7.1.165). Catalysed by glycerate 2-kinase: HH1059_11280.
- Acetate => Acetyl-CoA. ATP + Acetate + CoA <=> AMP + Diphosphate + Acetyl-CoA (R00235, EC 6.2.1.1). Catalysed by acetyl-CoA synthetase: acsA (HH1059_15310), acsA2 (HH1059_09480).
- meso-Tartaric acid <=> 2-Hydroxy-3-oxosuccinate. meso-Tartaric acid + NAD+ <=> 2-Hydroxy-3-oxosuccinate + NADH + H+ (R02545, EC 1.1.1.93). Catalysed by tartrate dehydrogenase/decarboxylase / D-malate dehydrogenase: HH1059_21980.
- (R,R)-Tartaric acid <=> 2-Hydroxy-3-oxosuccinate. (R,R)-Tartaric acid + NAD+ <=> 2-Hydroxy-3-oxosuccinate + NADH + H+ (R06180, EC 1.1.1.93). Catalysed by tartrate dehydrogenase/decarboxylase / D-malate dehydrogenase: HH1059_21980.

Modules complete in this genome
- Glyoxylate cycle (M00012)
- Glycine cleavage system (M00621)
